A KEGG organism pathway
Organism: Poseidonibacter parvus (Prokaryotes > Bacteria > Campylobacterota > Poseidonibacter)
Derived from the reference map by orthology, which does not show that the pathway is active here.

Genes
* LPB137_10330: hypothetical protein [K02851; EC 2.7.8.33, 2.7.8.35]
* LPB137_09845: membrane-bound O-acyltransferase family protein [K19294]
* LPB137_08915: serine O-acetyltransferase [K00640; EC 2.3.1.30]

The pathway described above: Exopolysaccharide biosynthesis - Poseidonibacter parvus
KEGG pathway alp00543
Class: Metabolism > Glycan biosynthesis and metabolism
